One subsystem of AGORA2 Anaeroplasma bactoclasticum ATCC 27112, a genome-scale metabolic model of Anaeroplasma bactoclasticum ATCC 27112, version 2.01: 5 reactions and 9 genes.

1. Argininosuccinate Synthase, EC 6.3.4.5
   L-aspartate + ATP + L-citrulline => AMP + N(omega)-(L-Arginino)succinate + H+ + Diphosphate  (cytosol)
   Genes: Anaeroplasma_bactoclasticum_ATCC_27112__.RAST.CDS.270

2. Argininosuccinate Lyase, EC 4.3.2.1
   N(omega)-(L-Arginino)succinate <=> L-arginine + Fumarate  (cytosol)
   Genes: Anaeroplasma_bactoclasticum_ATCC_27112__.RAST.CDS.271

3. Asparagine Synthase (Glutamine-Hydrolysing), EC 6.3.5.4
   L-aspartate + ATP + L-glutamine + H2O => AMP + L-asparagine + L-glutamate + H+ + Diphosphate  (cytosol)
   Genes: Anaeroplasma_bactoclasticum_ATCC_27112__.RAST.CDS.1566

4. Aspartate Transaminase, EC 2.6.1.1
   2-Oxoglutarate + L-aspartate <=> L-glutamate + Oxaloacetate  (cytosol)
   Genes: Anaeroplasma_bactoclasticum_ATCC_27112__.RAST.CDS.464 or Anaeroplasma_bactoclasticum_ATCC_27112__.RAST.CDS.1806 or Anaeroplasma_bactoclasticum_ATCC_27112__.RAST.CDS.427 or Anaeroplasma_bactoclasticum_ATCC_27112__.RAST.CDS.18 or Anaeroplasma_bactoclasticum_ATCC_27112__.RAST.CDS.605

5. asparagine synthetase, EC 6.3.1.1
   L-aspartate + ATP + Ammonium => AMP + L-asparagine + H+ + Diphosphate  (cytosol)
   Genes: Anaeroplasma_bactoclasticum_ATCC_27112__.RAST.CDS.1204

Genes: Anaeroplasma_bactoclasticum_ATCC_27112__.RAST.CDS.271, Anaeroplasma_bactoclasticum_ATCC_27112__.RAST.CDS.270, Anaeroplasma_bactoclasticum_ATCC_27112__.RAST.CDS.1566, Anaeroplasma_bactoclasticum_ATCC_27112__.RAST.CDS.1204, Anaeroplasma_bactoclasticum_ATCC_27112__.RAST.CDS.464, Anaeroplasma_bactoclasticum_ATCC_27112__.RAST.CDS.1806, Anaeroplasma_bactoclasticum_ATCC_27112__.RAST.CDS.427, Anaeroplasma_bactoclasticum_ATCC_27112__.RAST.CDS.18, Anaeroplasma_bactoclasticum_ATCC_27112__.RAST.CDS.605

Subsystem: Alanine and aspartate metabolism